fatty acid β-oxidation II (peroxisome)

Organism: Zea mays CML322
Source: MaizeGDB_E2P2_CML322 E2P2 pathway table (computationally predicted pathway/genome database)

Identifier: PWY-5136
Synonyms: fatty acid β-oxidation II (plants)
Pathway class: Fatty Acid Degradation
Part of: superpathway of glyoxylate cycle and fatty acid degradation
Linked pathways: a (2E)-2-enoyl-CoA -> fatty acid β-oxidation III (unsaturated, odd number); a 2,3,4-saturated (3S)-3-hydroxyacyl-CoA -> unsaturated, even numbered fatty acid β-oxidation
Evidence in the reference record: computational

Summary (from the reference record of this pathway):
The major site for fatty acid β-oxidation in animal cells is the mitochondrion. In plant cells, on the other side, the major sites are the peroxisome and glyoxysome (a specialized peroxisome found only in germinating seeds). The mitochondrion is also active, but is most likely reponsible only for degradation of branched-chain fatty acids. Another major difference lies in the structure of the enzymes. In animal mitochondria each enzyme of β-oxidation is a separate soluble protein. In contrast, plant peroxisomes and glyoxysomes contain multifunctional proteins (MFP) that catalyze multiple steps of the pathway. The main biochemical difference between the animal and bacterial β-oxidation pathway (see fatty acid β-oxidation I (generic)) and the plant peroxisomal counterpart lies in the first step, which converts an acyl-CoA to a (2E)-2-enoyl-CoA. In bacteria or animal mitochondria, this reaction is catalyzed by acyl-CoA dehydrogenase. The electrons removed by the oxidation pass through the respiratory chain to oxygen, generating water as the final product. In plant peroxisomes, this reaction is catalyzed by short-chain acyl-CoA oxidase. The electrons pass directly to oxygen and produce hydrogen peroxide, which is immediately cleaved by peroxisomal catalases. It is still debated whether fatty acids are activated to acyl-CoAs prior or after their transportation into peroxisomes. Two peroxisomal acyl-CoA synthetases have been recently identified and characterized from Arabidopsis thaliana [PMID 12366803]. Both enzymes are able to activate the full spectrum of fatty acids naturally found in the seed, and both genes are strongly induced during seed germination. These observations suggest that the two peroxisomal enzymes are involved in the fatty acid β-oxidation pathway.

Reaction steps:
1. a 2,3,4-saturated fatty acid + coenzyme A + ATP => a 2,3,4-saturated fatty acyl CoA + diphosphate + AMP (EC 6.2.1; ACYLCOASYN-RXN)
   no enzyme is linked to this step in the database
2. a 2,3,4-saturated fatty acyl CoA + dioxygen => a (2E)-2-enoyl-CoA + hydrogen peroxide (EC 1.3.3.6; RXN-11026)
   enzyme: acyl-CoA oxidase, encoded by Zm00025ab085560, Zm00025ab127080, Zm00025ab153460, Zm00025ab173390, Zm00025ab176020, Zm00025ab207760, Zm00025ab255750, Zm00025ab270480, Zm00025ab293160, Zm00025ab390020, Zm00025ab393940, Zm00025ab439420
3. a (2E)-2-enoyl-CoA + H2O <=> a 2,3,4-saturated (3S)-3-hydroxyacyl-CoA (EC 4.2.1.17; ENOYL-COA-HYDRAT-RXN)
   enzyme: enoyl-CoA hydratase, encoded by Zm00025ab023940, Zm00025ab119350, Zm00025ab119420, Zm00025ab211400, Zm00025ab246640, Zm00025ab246650, Zm00025ab255650, Zm00025ab255660, Zm00025ab296730, Zm00025ab330390, Zm00025ab353320, Zm00025ab425450
4. a 2,3,4-saturated (3S)-3-hydroxyacyl-CoA + NAD+ <=> a 2,3,4-saturated 3-oxoacyl-CoA + NADH + H+ (EC 1.1.1.35; OHACYL-COA-DEHYDROG-RXN)
   enzyme: 3-hydroxyacyl-CoA dehydrogenase, encoded by Zm00025ab211400, Zm00025ab246640, Zm00025ab246650, Zm00025ab296730, Zm00025ab353320, Zm00025ab383440
5. a 2,3,4-saturated 3-oxoacyl-CoA + coenzyme A => a 2,3,4-saturated fatty acyl CoA + acetyl-CoA (EC 2.3.1.16; KETOACYLCOATHIOL-RXN)
   enzyme: acetyl-CoA C-acyltransferase, encoded by Zm00025ab181710, Zm00025ab189430, Zm00025ab230820, Zm00025ab269650, Zm00025ab321380, Zm00025ab345700

Genes (31): Zm00025ab085560, Zm00025ab127080, Zm00025ab153460, Zm00025ab173390, Zm00025ab176020, Zm00025ab207760, Zm00025ab255750, Zm00025ab270480, Zm00025ab293160, Zm00025ab390020, Zm00025ab393940, Zm00025ab439420, Zm00025ab023940, Zm00025ab119350, Zm00025ab119420, Zm00025ab211400, Zm00025ab246640, Zm00025ab246650, Zm00025ab255650, Zm00025ab255660, Zm00025ab296730, Zm00025ab330390, Zm00025ab353320, Zm00025ab425450, Zm00025ab383440, Zm00025ab181710, Zm00025ab189430, Zm00025ab230820, Zm00025ab269650, Zm00025ab321380, Zm00025ab345700
